Clusters of the STRING functional association network
Organism: Enterobacter ludwigii

Sulfite reductase activity, and Phosphoadenosine phosphosulphate reductase: GCA_900068845_00330, cysH, cysI, cysJ, GCA_900068845_03785
Nitrite reductase activity, and Formate/nitrite transporter: GCA_900068845_02588, nirB, GCA_900068845_02590, GCA_900068845_02591, GCA_900068845_02593
Mixed, incl. Prosthetic group metabolic process, and Molybdopterin cofactor binding: mog, GCA_900068845_00692, GCA_900068845_00693, GCA_900068845_00864, fdoG, fdoG-2, fdoH, fdoI, fdhE, GCA_900068845_00871, GCA_900068845_00872, GCA_900068845_00873, GCA_900068845_00874, GCA_900068845_00899, GCA_900068845_00900, GCA_900068845_00901, GCA_900068845_00902, GCA_900068845_01513, GCA_900068845_01578, GCA_900068845_01580, GCA_900068845_01581, GCA_900068845_01582, ansA, GCA_900068845_02026, GCA_900068845_02382, GCA_900068845_02383, GCA_900068845_02384, GCA_900068845_02385, GCA_900068845_02386, GCA_900068845_02387, GCA_900068845_02646, GCA_900068845_02647, ydeP, GCA_900068845_03099, GCA_900068845_03588, galK, galT, GCA_900068845_03591, GCA_900068845_03592, GCA_900068845_03593, GCA_900068845_03594, modB, GCA_900068845_03596, moaA, GCA_900068845_03609, moaC, GCA_900068845_03611, moaE, GCA_900068845_03613, ybhL, GCA_900068845_03691, GCA_900068845_03692, GCA_900068845_04668, GCA_900068845_04669
Mixed, incl. Prosthetic group metabolic process, and Molybdopterin cofactor binding: mog, GCA_900068845_00692, GCA_900068845_00693, GCA_900068845_00864, fdoG, fdoG-2, fdoH, fdoI, fdhE, GCA_900068845_00871, GCA_900068845_00872, GCA_900068845_00873, GCA_900068845_00874, GCA_900068845_00899, GCA_900068845_00900, GCA_900068845_00901, GCA_900068845_00902, GCA_900068845_01513, GCA_900068845_02026, GCA_900068845_02382, GCA_900068845_02383, GCA_900068845_02384, GCA_900068845_02385, GCA_900068845_02386, GCA_900068845_02387, GCA_900068845_02646, GCA_900068845_02647, ydeP, GCA_900068845_03099, GCA_900068845_03588, galK, galT, GCA_900068845_03591, GCA_900068845_03592, GCA_900068845_03593, GCA_900068845_03594, modB, GCA_900068845_03596, moaA, GCA_900068845_03609, moaC, GCA_900068845_03611, moaE, GCA_900068845_03613, ybhL, GCA_900068845_03691, GCA_900068845_03692, GCA_900068845_04668, GCA_900068845_04669
SRP54-type protein, GTPase domain, and Nucleoside monophosphate kinase activity: pyrH, GCA_900068845_00544, ffh, rluB, der, cmk
Mixed, incl. Molybdopterin cofactor binding, and Anaerobic respiration: GCA_900068845_00692, GCA_900068845_00693, GCA_900068845_00864, fdoG, fdoG-2, fdoH, fdoI, fdhE, GCA_900068845_00871, GCA_900068845_00872, GCA_900068845_00873, GCA_900068845_00874, GCA_900068845_00899, GCA_900068845_00900, GCA_900068845_00901, GCA_900068845_00902, GCA_900068845_01513, GCA_900068845_02382, GCA_900068845_02383, GCA_900068845_02384, GCA_900068845_02385, GCA_900068845_02386, GCA_900068845_02387, ydeP, GCA_900068845_03099
Anaerobic respiration, and Peptide binding: GCA_900068845_00692, GCA_900068845_00693, GCA_900068845_00899, GCA_900068845_00900, GCA_900068845_00901, GCA_900068845_00902, GCA_900068845_02382, GCA_900068845_02383, GCA_900068845_02384, GCA_900068845_02385, GCA_900068845_02386, GCA_900068845_02387, GCA_900068845_03099
Anaerobic respiration, and Nitrate assimilation: GCA_900068845_02383, GCA_900068845_02384, GCA_900068845_02385, GCA_900068845_02386, GCA_900068845_02387
Formate dehydrogenase (NAD+) activity, and Translational readthrough: GCA_900068845_00864, fdoG, fdoG-2, fdoH, fdoI, fdhE, GCA_900068845_00871, GCA_900068845_00872, GCA_900068845_01513, ydeP
Formate dehydrogenase (NAD+) activity, and Ferric iron binding: fdoG, fdoG-2, fdoH, fdoI, fdhE
Prosthetic group metabolic process, and Molybdate ion transport: mog, GCA_900068845_02026, GCA_900068845_02646, GCA_900068845_02647, GCA_900068845_03588, galK, galT, GCA_900068845_03591, GCA_900068845_03592, GCA_900068845_03593, GCA_900068845_03594, modB, GCA_900068845_03596, moaA, GCA_900068845_03609, moaC, GCA_900068845_03611, moaE, GCA_900068845_03613, ybhL, GCA_900068845_03691, GCA_900068845_03692, GCA_900068845_04668, GCA_900068845_04669
Prosthetic group metabolic process: mog, moaA, GCA_900068845_03609, moaC, GCA_900068845_03611, moaE, GCA_900068845_03691, GCA_900068845_03692, GCA_900068845_04668, GCA_900068845_04669
Prosthetic group metabolic process: moaA, GCA_900068845_03609, moaC, GCA_900068845_03611, moaE
Galactose metabolic process, and Molybdate ion transport: GCA_900068845_02026, GCA_900068845_03588, galK, galT, GCA_900068845_03591, GCA_900068845_03592, GCA_900068845_03593, GCA_900068845_03594, modB, GCA_900068845_03596
Molybdate ion transport: GCA_900068845_03592, GCA_900068845_03593, GCA_900068845_03594, modB, GCA_900068845_03596
Mixed, incl. Selenium, and Peptidase family S49: GCA_900068845_01578, GCA_900068845_01580, GCA_900068845_01581, GCA_900068845_01582, ansA
Sulphate/thiosulphate-binding site, and Sulphate ABC transporter permease protein 2: cysA, cysW, cysU, cysP, sbp
Mixed, incl. Protein folding, and Protein catabolic process: degP, GCA_900068845_00049, dnaJ, dnaK, ftsH, groL, groS, clpB, alaS, GCA_900068845_00818, GCA_900068845_01050, hflC, fklB, GCA_900068845_01146, GCA_900068845_01179, GCA_900068845_01789, GCA_900068845_02048, GCA_900068845_02450, GCA_900068845_02490, fkpA, tig, clpP, clpX, lon, htpG, clpS, clpA, GCA_900068845_03736, yhgF, hslV, hslU
Mixed, incl. Gluconate dehydrogenase activity, and Cytochrome complex assembly: GCA_900068845_00236, GCA_900068845_00237, GCA_900068845_00238, GCA_900068845_00439, GCA_900068845_00452, GCA_900068845_00453, GCA_900068845_00454, GCA_900068845_00939, GCA_900068845_00940, GCA_900068845_00941, GCA_900068845_01248, GCA_900068845_01687, GCA_900068845_01688, GCA_900068845_01689, GCA_900068845_01690, GCA_900068845_01725, GCA_900068845_02200, GCA_900068845_02216, GCA_900068845_02217, GCA_900068845_02218, GCA_900068845_02219, GCA_900068845_02220, GCA_900068845_02221, GCA_900068845_02222, GCA_900068845_02223, GCA_900068845_02224, GCA_900068845_02225, GCA_900068845_02226, GCA_900068845_02228, GCA_900068845_02348, GCA_900068845_02436, GCA_900068845_02657, GCA_900068845_02658, GCA_900068845_02659, GCA_900068845_02791, GCA_900068845_02952, GCA_900068845_02953, GCA_900068845_02954, GCA_900068845_03114, GCA_900068845_03115, GCA_900068845_03116, GCA_900068845_03117, EcWSU1_01075, GCA_900068845_03213, GCA_900068845_03214, GCA_900068845_03215, GCA_900068845_03216, GCA_900068845_03217, GCA_900068845_03218, GCA_900068845_04217, GCA_900068845_04218, GCA_900068845_04219, GCA_900068845_04220, GCA_900068845_04221, GCA_900068845_04275, GCA_900068845_04473
Mixed, incl. Gluconate dehydrogenase activity, and Cytochrome complex assembly: GCA_900068845_00236, GCA_900068845_00237, GCA_900068845_00238, GCA_900068845_00452, GCA_900068845_00453, GCA_900068845_00454, GCA_900068845_00939, GCA_900068845_00940, GCA_900068845_00941, GCA_900068845_01248, GCA_900068845_01687, GCA_900068845_01688, GCA_900068845_01689, GCA_900068845_01690, GCA_900068845_01725, GCA_900068845_02200, GCA_900068845_02216, GCA_900068845_02217, GCA_900068845_02218, GCA_900068845_02219, GCA_900068845_02220, GCA_900068845_02221, GCA_900068845_02222, GCA_900068845_02223, GCA_900068845_02224, GCA_900068845_02225, GCA_900068845_02226, GCA_900068845_02228, GCA_900068845_02657, GCA_900068845_02658, GCA_900068845_02659, GCA_900068845_02952, GCA_900068845_02953, GCA_900068845_02954, GCA_900068845_03114, GCA_900068845_03115, GCA_900068845_03116, GCA_900068845_03117, EcWSU1_01075, GCA_900068845_03213, GCA_900068845_03214, GCA_900068845_03215, GCA_900068845_03216, GCA_900068845_03217, GCA_900068845_03218, GCA_900068845_04473
Mixed, incl. Gluconate dehydrogenase activity, and Cytochrome c: GCA_900068845_00236, GCA_900068845_00237, GCA_900068845_00238, GCA_900068845_00452, GCA_900068845_00453, GCA_900068845_00454, GCA_900068845_01248, GCA_900068845_01687, GCA_900068845_01688, GCA_900068845_01689, GCA_900068845_01690, GCA_900068845_01725, GCA_900068845_02200, GCA_900068845_02657, GCA_900068845_02658, GCA_900068845_02659, GCA_900068845_02952, GCA_900068845_02953, GCA_900068845_02954, GCA_900068845_03114, GCA_900068845_03115, GCA_900068845_03116, GCA_900068845_03117, EcWSU1_01075, GCA_900068845_03213, GCA_900068845_03214, GCA_900068845_03215, GCA_900068845_03216, GCA_900068845_03217, GCA_900068845_03218, GCA_900068845_04473
Mixed, incl. Gluconate dehydrogenase activity, and Cytochrome c: GCA_900068845_00236, GCA_900068845_00237, GCA_900068845_00238, GCA_900068845_00452, GCA_900068845_00453, GCA_900068845_00454, GCA_900068845_01248, GCA_900068845_01687, GCA_900068845_01688, GCA_900068845_01689, GCA_900068845_01690, GCA_900068845_01725, GCA_900068845_02200, GCA_900068845_02657, GCA_900068845_02658, GCA_900068845_02659, GCA_900068845_02952, GCA_900068845_02953, GCA_900068845_02954, GCA_900068845_03213, GCA_900068845_03214, GCA_900068845_03215, GCA_900068845_03216, GCA_900068845_03217, GCA_900068845_03218
Gluconate dehydrogenase activity, and Membrane bound FAD containing D-sorbitol dehydrogenase: GCA_900068845_00236, GCA_900068845_00237, GCA_900068845_00238, GCA_900068845_00452, GCA_900068845_00453, GCA_900068845_00454, GCA_900068845_01248, GCA_900068845_01687, GCA_900068845_01688, GCA_900068845_01689, GCA_900068845_01690, GCA_900068845_01725, GCA_900068845_02200, GCA_900068845_02657, GCA_900068845_02658, GCA_900068845_02659, GCA_900068845_02952, GCA_900068845_02953, GCA_900068845_02954
Gluconate dehydrogenase activity, and Cytochrome C oxidase, cbb3-type, subunit III: GCA_900068845_00236, GCA_900068845_00237, GCA_900068845_00238, GCA_900068845_00452, GCA_900068845_00453, GCA_900068845_00454, GCA_900068845_02657, GCA_900068845_02658, GCA_900068845_02659, GCA_900068845_02952, GCA_900068845_02953, GCA_900068845_02954
Gluconate dehydrogenase activity, and Membrane bound FAD containing D-sorbitol dehydrogenase: GCA_900068845_00236, GCA_900068845_00237, GCA_900068845_00238, GCA_900068845_02952, GCA_900068845_02953, GCA_900068845_02954
Protein folding, and Prohibitin homologues: degP, GCA_900068845_00049, dnaJ, dnaK, ftsH, groL, groS, alaS, GCA_900068845_00818, GCA_900068845_01050, hflC, fklB, GCA_900068845_01146, GCA_900068845_02048, GCA_900068845_02450, GCA_900068845_02490, fkpA, htpG
Mixed, incl. ATP-dependent protein folding chaperone, and Prohibitin homologues: GCA_900068845_00049, dnaJ, dnaK, ftsH, groL, groS, GCA_900068845_00818, GCA_900068845_01050, hflC, fklB, GCA_900068845_02048, GCA_900068845_02490, htpG
Mixed, incl. beta-Alanine metabolism, and SnoaL-like domain: GCA_900068845_03213, GCA_900068845_03214, GCA_900068845_03215, GCA_900068845_03216, GCA_900068845_03217, GCA_900068845_03218
ATP-dependent protein folding chaperone, and DnaJ domain: GCA_900068845_00049, dnaJ, dnaK, groL, groS, GCA_900068845_02048, GCA_900068845_02490, htpG
Mixed, incl. Ketopantoate reductase PanE/ApbA, and Choline dehydrogenase activity: GCA_900068845_03114, GCA_900068845_03115, GCA_900068845_03116, GCA_900068845_03117, EcWSU1_01075, GCA_900068845_04473
Cytochrome complex assembly: GCA_900068845_02216, GCA_900068845_02217, GCA_900068845_02218, GCA_900068845_02219, GCA_900068845_02220, GCA_900068845_02221, GCA_900068845_02222, GCA_900068845_02223, GCA_900068845_02224, GCA_900068845_02225
Cytochrome c-type biogenesis: GCA_900068845_02221, GCA_900068845_02222, GCA_900068845_02223, GCA_900068845_02224, GCA_900068845_02225
PQQ biosynthesis, and Beta-propeller repeat: GCA_900068845_00439, GCA_900068845_02348, GCA_900068845_02436, GCA_900068845_02791, GCA_900068845_04217, GCA_900068845_04218, GCA_900068845_04219, GCA_900068845_04220, GCA_900068845_04221, GCA_900068845_04275
PQQ biosynthesis: GCA_900068845_04217, GCA_900068845_04218, GCA_900068845_04219, GCA_900068845_04220, GCA_900068845_04221
Mixed, incl. Helix_turn_helix, arabinose operon control protein, and Aldo/keto reductase family: GCA_900068845_00167, GCA_900068845_00258, GCA_900068845_00267, GCA_900068845_00268, GCA_900068845_00442, GCA_900068845_00482, GCA_900068845_00487, GCA_900068845_00488, GCA_900068845_00489, GCA_900068845_00547, GCA_900068845_00887, GCA_900068845_00903, GCA_900068845_00904, GCA_900068845_00905, GCA_900068845_01196, GCA_900068845_01197, GCA_900068845_01252, GCA_900068845_01298, GCA_900068845_01383, GCA_900068845_01440, GCA_900068845_01441, GCA_900068845_01740, GCA_900068845_01741, GCA_900068845_01742, GCA_900068845_01743, GCA_900068845_01744, GCA_900068845_01745, GCA_900068845_01748, GCA_900068845_01756, GCA_900068845_01844, GCA_900068845_02313, GCA_900068845_02314, GCA_900068845_02768, GCA_900068845_02769, GCA_900068845_02770, GCA_900068845_02798, GCA_900068845_03033, GCA_900068845_03148, GCA_900068845_03150, GCA_900068845_03205, dkgB, GCA_900068845_03676, GCA_900068845_03704, EcWSU1_01087, marA, GCA_900068845_04436, GCA_900068845_04437, GCA_900068845_04438, GCA_900068845_04535, yusZ, yqhC
Helix_turn_helix, arabinose operon control protein, and EamA-like transporter family: GCA_900068845_00167, GCA_900068845_00258, GCA_900068845_00442, GCA_900068845_00482, GCA_900068845_00487, GCA_900068845_00488, GCA_900068845_00489, GCA_900068845_00547, GCA_900068845_00887, GCA_900068845_00903, GCA_900068845_00904, GCA_900068845_01252, GCA_900068845_01298, GCA_900068845_01440, GCA_900068845_01441, GCA_900068845_01756, GCA_900068845_01844, GCA_900068845_02313, GCA_900068845_02314, GCA_900068845_02768, GCA_900068845_02769, GCA_900068845_02770, GCA_900068845_02798, GCA_900068845_03033, GCA_900068845_03150, GCA_900068845_03205, GCA_900068845_03676, marA, GCA_900068845_04438
Helix_turn_helix, arabinose operon control protein, and Caprolactam degradation: GCA_900068845_00167, GCA_900068845_00442, GCA_900068845_00482, GCA_900068845_00487, GCA_900068845_00488, GCA_900068845_00489, GCA_900068845_00547, GCA_900068845_00887, GCA_900068845_01252, GCA_900068845_01298, GCA_900068845_01440, GCA_900068845_01441, GCA_900068845_01756, GCA_900068845_01844, GCA_900068845_02798, GCA_900068845_03033, GCA_900068845_03150, marA, GCA_900068845_04438
Helix_turn_helix, arabinose operon control protein: GCA_900068845_00167, GCA_900068845_00442, GCA_900068845_00482, GCA_900068845_00887, GCA_900068845_01298, GCA_900068845_01440, GCA_900068845_01441, GCA_900068845_01844, GCA_900068845_02798, GCA_900068845_03033, GCA_900068845_03150, marA
Helix_turn_helix, arabinose operon control protein: GCA_900068845_00167, GCA_900068845_00442, GCA_900068845_01298, GCA_900068845_01440, GCA_900068845_01441, GCA_900068845_02798
Mixed, incl. Protein of unknown function (DUF2000), and Citrate transporter: GCA_900068845_00258, GCA_900068845_02768, GCA_900068845_02769, GCA_900068845_02770, GCA_900068845_03205, GCA_900068845_03676
